D-gluconate degradation in Sordaria macrospora k-hell

Class: Carbohydrate acid metabolism. Proteins placed by automatic annotation (unreviewed entries).

Member: gluconokinase (EC 2.7.1.12). Genes: SMAC_04359 (F7W1L7), SMAC_07320 (F7W8G6)
  D-gluconate + ATP = 6-phospho-D-gluconate + ADP + H(+) [RHEA:19433]
